LPS core biosynthesis in Motilimonas pumila

Class: Bacterial outer membrane biogenesis. Proteins placed by automatic annotation (unreviewed entries).

Member: D-glycero-beta-D-manno-heptose 1-phosphate adenylyltransferase (EC 2.7.7.70); D-glycero-beta-D-manno-heptose-7-phosphate kinase (EC 2.7.1.167). Genes: hldE (D1Z90_17260, A0A418YAV3)
  D-glycero-beta-D-manno-heptose 1-phosphate + ATP + H(+) = ADP-D-glycero-beta-D-manno-heptose + diphosphate [RHEA:27465]
  D-glycero-beta-D-manno-heptose 7-phosphate + ATP = D-glycero-beta-D-manno-heptose 1,7-bisphosphate + ADP + H(+) [RHEA:27473]
Member: lipid IVA 3-deoxy-D-manno-octulosonic acid transferase (EC 2.4.99.12). Genes: D1Z90_06225 (A0A418YHJ8)
  lipid IVA (E. coli) + CMP-3-deoxy-beta-D-manno-octulosonate = alpha-Kdo-(2->6)-lipid IVA (E. coli) + CMP + H(+) [RHEA:28066]
Member: 3-deoxy-D-manno-octulosonic acid kinase (EC 2.7.1.166). Genes: kdkA (D1Z90_06230, A0A418YHI0)
  an alpha-Kdo-(2->6)-lipid IVA + ATP = a 4-O-phospho-alpha-Kdo-(2->6)-lipid IVA + ADP + H(+) [RHEA:74271]
